Nucleotide Salvage Pathway in Flavobacterium succinicans LMG 10402
Subsystem of EMBL GEMs Flavobacterium succinicans LMG 10402, a genome-scale metabolic model of Flavobacterium succinicans LMG 10402. It holds 91 reactions and 42 genes.
The model file names no subsystems; reactions are grouped by the subsystem or pathway that their identifiers have in BiGG, VMH, KEGG or MetaCyc, so a group may be only a fragment of its pathway.

- AMP + ATP <=> 2 ADP in the cytosol. Adenylate kinase (EC 2.7.4.3), encoded by WP_024981485.1.
- AMP + GTP <=> ADP + GDP in the cytosol. Adentylate kinase (GTP) (EC 2.7.4.4), encoded by WP_024979808.1 or WP_024981485.1.
- ATP => CAMP + Diphosphate in the cytosol. Adenylate cyclase (EC 4.6.1.1), encoded by WP_024982123.1 or WP_035717568.1.
- CAMP + H2O => AMP + H+ in the cytosol. 3',5'-cyclic-nucleotide phosphodiesterase (EC 3.1.4.53), encoded by WP_024982490.1.
- 2 ATP + H+ => P1,P4-Bis(5'-adenosyl) tetraphosphate + Diphosphate in the cytosol. Ap4A synthetase (EC 2.7.7), encoded by WP_024982035.1.
- P1,P4-Bis(5'-adenosyl) tetraphosphate + H2O => 2 ADP + 2 H+ in the cytosol. Ap4A hydrolase (EC 3.6.1.41), no gene assigned.
- ATP + H+ + H2O => ITP + Ammonium in the cytosol. ATP amine hydrolysis (spontaneous) (EC 3.5.4.18), spontaneous (no gene).
- AMP + ITP <=> ADP + IDP in the cytosol. Adentylate kinase (ITP), encoded by WP_024981485.1.
- H2O + ITP => H+ + IDP + Phosphate in the cytosol. Nucleoside-triphosphatase (ITP) (EC 3.6.1.5), encoded by WP_024981963.1.
- H2O + ITP => H+ + IMP + Diphosphate in the cytosol. Nucleoside triphosphate pyrophosphorylase (itp) (EC 3.6.1.8), encoded by WP_024980209.1 or WP_024981009.1.
- H2O + IMP => Inosine + Phosphate in the cytosol. 5'-nucleotidase (IMP) (EC 3.1.3.5), encoded by WP_024980323.1 or WP_024980830.1.
- Inosine + Phosphate <=> Hypoxanthine + Alpha-D-Ribose 1-phosphate in the cytosol. Purine-nucleoside phosphorylase (Inosine) (EC 2.4.2.15), encoded by WP_024981223.1 or WP_024981293.1.
- Hypoxanthine + 5-Phospho-alpha-D-ribose 1-diphosphate => IMP + Diphosphate in the cytosol. Hypoxanthine phosphoribosyltransferase (Hypoxanthine) (EC 2.4.2.8), encoded by WP_035717575.1.
- Deoxyinosine + Phosphate <=> 2-Deoxy-D-ribose 1-phosphate + Hypoxanthine in the cytosol. Purine-nucleoside phosphorylase (Deoxyinosine) (EC 2.4.2.4), encoded by WP_024981223.1 or WP_024981293.1.
- Deoxyuridine + Phosphate <=> 2-Deoxy-D-ribose 1-phosphate + Uracil in the cytosol. Deoxyuridine phosphorylase (EC 2.4.2.4), encoded by WP_024981293.1.
- Deoxyadenosine + Phosphate <=> 2-Deoxy-D-ribose 1-phosphate + Adenine in the cytosol. Purine-nucleoside phosphorylase (Deoxyadenosine) (EC 2.4.2.1), encoded by WP_024981223.1 or WP_024981293.1.
- Deoxyguanosine + Phosphate <=> 2-Deoxy-D-ribose 1-phosphate + Guanine in the cytosol. Purine-nucleoside phosphorylase (Deoxyguanosine) (EC 2.4.2.4), encoded by WP_024981223.1 or WP_024981293.1.
- Guanine + 5-Phospho-alpha-D-ribose 1-diphosphate => GMP + Diphosphate in the cytosol. Guanine phosphoribosyltransferase (EC 2.4.2.8), encoded by WP_024980756.1 or WP_035717575.1.
- ATP + GMP <=> ADP + GDP in the cytosol. Guanylate kinase (GMP:ATP) (EC 2.7.4.8), encoded by WP_024979808.1.
- GMP + H2O => Guanosine + Phosphate in the cytosol. 5'-nucleotidase (GMP) (EC 3.1.3.5), encoded by WP_024980323.1 or WP_024980830.1 or WP_024980831.1.
- Guanosine + Phosphate <=> Guanine + Alpha-D-Ribose 1-phosphate in the cytosol. Purine-nucleoside phosphorylase (Guanosine) (EC 2.4.2.15), encoded by WP_024981223.1 or WP_024981293.1.
- Adenosine + Phosphate <=> Adenine + Alpha-D-Ribose 1-phosphate in the cytosol. Purine-nucleoside phosphorylase (Adenosine) (EC 2.4.2.1), encoded by WP_024981223.1 or WP_024981293.1.
- Adenine + H+ + H2O => Hypoxanthine + Ammonium in the cytosol. Adenine deaminase (EC 3.5.4.2), encoded by WP_035717385.1.
- Adenine + 5-Phospho-alpha-D-ribose 1-diphosphate => AMP + Diphosphate in the cytosol. Adenine phosphoribosyltransferase (EC 2.4.2.8), encoded by WP_024980756.1.
- Phosphate + Xanthosine <=> Alpha-D-Ribose 1-phosphate + Xanthine in the cytosol. Purine-nucleoside phosphorylase (Xanthosine) (EC 2.4.2.1), encoded by WP_024981223.1 or WP_024981293.1.
- 5-Phospho-alpha-D-ribose 1-diphosphate + Uracil => Diphosphate + UMP in the cytosol. Uracil phosphoribosyltransferase (EC 2.4.2.9), encoded by WP_024980554.1 or WP_024982446.1 or WP_024982694.1.
- H2O + UMP => Phosphate + Uridine in the cytosol. 5'-nucleotidase (UMP) (EC 3.1.3.5), encoded by WP_024980323.1 or WP_024980830.1 or WP_024980831.1 or WP_024981497.1.
- ATP + Uridine => ADP + H+ + UMP in the cytosol. Uridine kinase  ATPUridine (EC 2.7.1.48), encoded by WP_024982350.1.
- ATP + UMP <=> ADP + UDP in the cytosol. UMP kinase (EC 2.7.4.4), encoded by WP_024979757.1 or WP_024981876.1 or WP_035717181.1.
- GTP + Uridine => GDP + H+ + UMP in the cytosol. Uridine kinase (GTP:Uridine) (EC 2.7.1.48), encoded by WP_024982350.1.
- ATP + CMP <=> ADP + CDP in the cytosol. Cytidylate kinase (CMP) (EC 2.7.4.25), encoded by WP_024979757.1 or WP_024981876.1 or WP_035717181.1.
- ATP + CDP <=> ADP + CTP in the cytosol. Nucleoside-diphosphate kinase (ATP:CDP) (EC 2.7.4.6), encoded by WP_024980259.1.
- CTP + H2O => CDP + H+ + Phosphate in the cytosol. Nucleoside-triphosphatase (CTP) (EC 3.6.1.5), encoded by WP_024981963.1.
- CDP + H+ + Phosphoenolpyruvate => CTP + Pyruvate in the cytosol. Pyruvate kinase(4) (EC 2.7.1.40), encoded by WP_024979946.1.
- CTP + H2O => CMP + H+ + Diphosphate in the cytosol. Nucleoside triphosphate pyrophosphorylase (ctp) (EC 3.6.1.8), encoded by WP_024981009.1.
- CTP + Reduced thioredoxin => DCTP + H2O + Oxidized thioredoxin in the cytosol. Ribonucleoside triphosphate reductase  CTP (EC 1.17.4.2), encoded by WP_024979892.1 or WP_024982031.1.
- ATP + DCDP <=> ADP + DCTP in the cytosol. Nucleoside-diphosphate kinase (ATP:dCDP) (EC 2.7.4.6), encoded by WP_024980259.1.
- DCTP + H2O => DCMP + H+ + Diphosphate in the cytosol. Nucleoside triphosphate pyrophosphorylase (dctp) (EC 3.6.1.65), encoded by WP_024981009.1.
- ATP + DCMP <=> ADP + DCDP in the cytosol. Cytidylate kinase (dCMP) (EC 2.7.4.25), encoded by WP_024979757.1 or WP_024981876.1.
- DCMP + H2O => Deoxycytidine + Phosphate in the cytosol. 5'-nucleotidase (dCMP) (EC 3.1.3.89), encoded by WP_024980323.1 or WP_024980831.1.
- Deoxycytidine + H+ + H2O => Deoxyuridine + Ammonium in the cytosol. Deoxycytidine deaminase (EC 3.5.4.5), encoded by WP_024982321.1.
- ATP + Deoxyuridine => ADP + DUMP + H+ in the cytosol. Deoxyuridine kinase (ATP:Deoxyuridine) (EC 2.7.1.21), encoded by WP_024982251.1.
- DUMP + H2O => Deoxyuridine + Phosphate in the cytosol. 5'-nucleotidase (dUMP) (EC 3.1.3.89), encoded by WP_024980323.1 or WP_024980831.1 or WP_024981497.1.
- DUMP + 5,10-Methylenetetrahydrofolate => 7,8-Dihydrofolate + DTMP in the cytosol. Thymidylate synthase (EC 2.1.1.45), encoded by WP_024982238.1.
- ATP + DTMP <=> ADP + DTDP in the cytosol. DTMP kinase (EC 2.7.4.9), no gene assigned.
- ATP + DTDP <=> ADP + DTTP in the cytosol. Nucleoside-diphosphate kinase (ATP:dTDP) (EC 2.7.4.6), encoded by WP_024980259.1.
- DTTP + H2O => DTMP + H+ + Diphosphate in the cytosol. Nucleoside triphosphate pyrophosphorylase (dttp) (EC 3.6.1.19), encoded by WP_024981009.1.
- DTMP + H2O => Phosphate + Thymidine in the cytosol. 5'-nucleotidase (dTMP) (EC 3.1.3.89), encoded by WP_024980323.1 or WP_024980831.1 or WP_024981497.1.
- ATP + Thymidine => ADP + DTMP + H+ in the cytosol. Thymidine kinase (ATP:thymidine) (EC 2.7.1.21), encoded by WP_024982251.1.
- ATP + DUMP <=> ADP + DUDP in the cytosol. Uridylate kinase (dUMP) (EC 2.7.4.9), encoded by WP_024979757.1.
- ATP + DUDP <=> ADP + DUTP in the cytosol. Nucleoside-diphosphate kinase (ATP:dUDP) (EC 2.7.4.6), encoded by WP_024980259.1.
- DUTP + H2O => DUMP + H+ + Diphosphate in the cytosol. DUTP diphosphatase (EC 3.6.1.23), encoded by WP_024980580.1 or WP_024981009.1.
- CDP + Reduced thioredoxin => DCDP + H2O + Oxidized thioredoxin in the cytosol. Ribonucleoside-diphosphate reductase (CDP) (EC 1.17.4.1), encoded by WP_024980008.1 or (WP_024981923.1 and WP_024981924.1) or (WP_024979892.1 and WP_024981923.1 and WP_024981924.1).
- GTP + H+ + H2O => Ammonium + XTP in the cytosol. GTP amine hydrolysis (spontaneous), spontaneous (no gene).
- H2O + XTP => H+ + Diphosphate + Xanthosine 5'-phosphate in the cytosol. Nucleoside triphosphate pyrophosphorylase (xtp) (EC 3.6.1.66), encoded by WP_024980209.1.
- H2O + Xanthosine 5'-phosphate => Phosphate + Xanthosine in the cytosol. 5'-nucleotidase (XMP) (EC 3.1.3.5), encoded by WP_024980323.1 or WP_024980830.1 or WP_024980831.1.
- ATP + GDP <=> ADP + GTP in the cytosol. Nucleoside-diphosphate kinase (ATP:GDP) (EC 2.7.4.6), encoded by WP_024980259.1.
- ATP + UDP <=> ADP + UTP in the cytosol. Nucleoside-diphosphate kinase (ATP:UDP) (EC 2.7.4.6), encoded by WP_024980259.1.
- H2O + UTP => H+ + Diphosphate + UMP in the cytosol. Nucleoside triphosphate pyrophosphorylase (utp) (EC 3.6.1.8), encoded by WP_024981009.1.
- Reduced thioredoxin + UTP => DUTP + H2O + Oxidized thioredoxin in the cytosol. Ribonucleoside triphosphate reductase  UTP (EC 1.17.4.2), encoded by WP_024979892.1 or WP_024982031.1.
- ATP + H+ + Nicotinate D-ribonucleotide <=> Deamino-NAD+ + Diphosphate in the cytosol. Nicotinate-nucleotide adenylyltransferase (EC 2.7.7.18), encoded by WP_024979806.1.
- CMP + H2O => Cytidine + Phosphate in the cytosol. 5'-nucleotidase (CMP) (EC 3.1.3.91), encoded by WP_024980323.1 or WP_024980830.1 or WP_024980831.1.
- Cytidine + H+ + H2O => Ammonium + Uridine in the cytosol. Cytidine deaminase (EC 3.5.4.5), encoded by WP_024982321.1.
- ATP + Cytidine => ADP + CMP + H+ in the cytosol. ATP:cytidine 5'-phosphotransferase (EC 2.7.1.48), encoded by WP_024982350.1.
- Cytidine + GTP => CMP + GDP + H+ in the cytosol. Cytidine kinase (GTP) (EC 2.7.1.48), encoded by WP_024982350.1.
- AMP + H2O => Adenosine + Phosphate in the cytosol. 5'-nucleotidase (AMP) (EC 3.1.3.5), encoded by WP_024980323.1 or WP_024980830.1 or WP_024980831.1.
- Adenosine + H+ + H2O => Inosine + Ammonium in the cytosol. Adenosine deaminase (EC 3.5.4.4), encoded by WP_024980944.1.
- Adenosine + ATP => ADP + AMP + H+ in the cytosol. Adenosine kinase (EC 2.7.1.74), encoded by WP_024979952.1 or WP_024981485.1 or WP_024982229.1.
- GTP + H2O => GDP + H+ + Phosphate in the cytosol. Nucleoside-triphosphatase (GTP) (EC 3.6.5.6), encoded by WP_024981963.1.
- GTP + H2O => GMP + H+ + Diphosphate in the cytosol. Nucleoside triphosphate pyrophosphorylase (gtp) (EC 3.6.1.8), encoded by WP_024981009.1.
- ATP + H2O => AMP + H+ + Diphosphate in the cytosol. Nucleoside triphosphate pyrophosphorylase (atp) (EC 3.6.1.8), encoded by WP_024981009.1.
- H+ + Phosphoenolpyruvate + UDP => Pyruvate + UTP in the cytosol. Pyruvate kinase(2) (EC 2.7.1.40), encoded by WP_024979946.1.
- GDP + H+ + Phosphoenolpyruvate => GTP + Pyruvate in the cytosol. Pyruvate kinase(3) (EC 2.7.1.40), encoded by WP_024979946.1.
- ADP + Reduced thioredoxin => DADP + H2O + Oxidized thioredoxin in the cytosol. Ribonucleoside-diphosphate reductase (ADP) (EC 1.17.4.1), encoded by WP_024980008.1 or (WP_024981923.1 and WP_024981924.1) or (WP_024979892.1 and WP_024981923.1 and WP_024981924.1).
- ATP + DAMP <=> ADP + DADP in the cytosol. Deoxyadenylate kinase (EC 2.7.4.3), encoded by WP_024981112.1 or WP_024981485.1.
- ATP + DADP <=> ADP + DATP in the cytosol. Nucleoside-diphosphate kinase (ATP:dADP) (EC 2.7.4.6), encoded by WP_024980259.1.
- DATP + H+ + H2O => DITP + Ammonium in the cytosol. DATP amine hydrolysis (spontaneous), spontaneous (no gene).
- DITP + H2O => DIMP + H+ + Diphosphate in the cytosol. Nucleoside triphosphate pyrophosphorylase (ditp) (EC 3.6.1.66), encoded by WP_024980209.1 or WP_024981009.1.
- DIMP + H2O => Deoxyinosine + Phosphate in the cytosol. 5'-nucleotidase (dIMP), encoded by WP_024980323.1.
- DATP + H2O => DAMP + H+ + Diphosphate in the cytosol. Nucleoside triphosphate pyrophosphorylase (datp) (EC 3.6.1.19), encoded by WP_024981009.1.
- DAMP + H2O => Deoxyadenosine + Phosphate in the cytosol. 5'-nucleotidase (dAMP) (EC 3.1.3.89), encoded by WP_024980323.1 or WP_024980831.1.
- Deoxyadenosine + H+ + H2O => Deoxyinosine + Ammonium in the cytosol. Deoxyadenosine deaminase (EC 3.5.4.4), encoded by WP_024980944.1.
- GDP + Reduced thioredoxin => DGDP + H2O + Oxidized thioredoxin in the cytosol. Ribonucleoside-diphosphate reductase (GDP) (EC 1.17.4.1), encoded by WP_024980008.1 or (WP_024981923.1 and WP_024981924.1) or (WP_024979892.1 and WP_024981923.1 and WP_024981924.1).
- ATP + DGMP <=> ADP + DGDP in the cytosol. Deoxyguanylate kinase (dGMP:ATP) (EC 2.7.4.8), encoded by WP_024979808.1.
- ATP + DGDP <=> ADP + DGTP in the cytosol. Nucleoside-diphosphate kinase (ATP:dGDP) (EC 2.7.4.6), encoded by WP_024980259.1.
- DGTP + H2O => DGMP + H+ + Diphosphate in the cytosol. Nucleoside triphosphate pyrophosphorylase (dgtp) (EC 3.6.1.19), encoded by WP_024981009.1.
- DGMP + H2O => Deoxyguanosine + Phosphate in the cytosol. 5'-nucleotidase (dGMP) (EC 3.1.3.89), encoded by WP_024980323.1 or WP_024980831.1.
- DGTP + H2O => Deoxyguanosine + Inorganic triphosphate in the cytosol. Nucleoside triphosphate tripolyhydrolase (EC 3.1.5.1), encoded by WP_024981926.1.
- Reduced thioredoxin + UDP => DUDP + H2O + Oxidized thioredoxin in the cytosol. Ribonucleoside-diphosphate reductase (UDP) (EC 1.17.4.1), encoded by WP_024980008.1 or (WP_024981923.1 and WP_024981924.1) or (WP_024979892.1 and WP_024981923.1 and WP_024981924.1).
- ATP + Reduced thioredoxin => DATP + H2O + Oxidized thioredoxin in the cytosol. Ribonucleoside triphosphate reductase  ATP (EC 1.17.4.2), encoded by WP_024979892.1 or WP_024982031.1.
- GTP + Reduced thioredoxin => DGTP + H2O + Oxidized thioredoxin in the cytosol. Ribonucleoside triphosphate reductase  GTP (EC 1.17.4.2), encoded by WP_024979892.1 or WP_024982031.1.